Protein homeostasis > protein quality control > Hsp90 chaperone system > Hsp90-co-chaperone (P23)
Punica granatum, MapMan bin assignment (PLAZA 5.0)

Identifier: 19.1.6.2
Parent bin: Protein homeostasis > protein quality control > Hsp90 chaperone system

Genes assigned to this bin (3):
- PGR044G1315
- PGR142G3288
- PGR044G0226
